# Solute transport > carrier-mediated transport > DMT superfamily > NST-TPT group > nucleotide sugar transporter (CSTLP)

Organism: Medicago truncatula
Source: MapMan bin assignment (PLAZA 5.0)

Genes assigned to this bin (2):
- Medtr5g099280
- Medtr7g117060

Identifier: 24.2.1.1.7
Parent bin: Solute transport > carrier-mediated transport > DMT superfamily > NST-TPT group
